Glutamate metabolism in Jejuia pallidilutea JCM 19301
Subsystem of EMBL GEMs Jejuia pallidilutea JCM 19301, a genome-scale metabolic model of Jejuia pallidilutea JCM 19301. It holds 4 reactions and 5 genes.
The model file names no subsystems; reactions are grouped by the subsystem or pathway that their identifiers have in BiGG, VMH, KEGG or MetaCyc, so a group may be only a fragment of its pathway.

reaction | equation | compartment | EC | gene rule | PMID
GLUNpp: Glutaminase | L-Glutamine + H2O => L-Glutamate + Ammonium | periplasm | 6.3.5.5 | WP_042242304.1 | -
GLNS: Glutamine synthetase | ATP + L-Glutamate + Ammonium => ADP + L-Glutamine + H+ + Phosphate | cytosol | 6.3.1.2 | WP_042244677.1 | -
GLUSy: Glutamate synthase (NADPH) | 2-Oxoglutarate + L-Glutamine + H+ + Nicotinamide adenine dinucleotide phosphate - reduced => 2 L-Glutamate + Nicotinamide adenine dinucleotide phosphate | cytosol | 1.4.1.13 | WP_042241507.1 and WP_042241902.1 | -
GLUDC: Glutamate Decarboxylase | L-Glutamate + H+ => 4-Aminobutanoate + CO2 | cytosol | 4.1.1.15 | WP_042242975.1 | -